GDP-L-fucose biosynthesis I (from GDP-D-mannose)

Organism: Triticum turgidum
Source: Plant Reactome R-TTU-1119620

Inferred computationally, by protein orthology, from the curated rice pathway; names of forms and residue numbers follow that pathway's proteins.

Parent pathway: Carbohydrate metabolism

Steps in order:

Step 1. GDP-mannose 4,6-dehydratase
GDP-Man [cytosol] → H2O [cytosol] + GDP-4-dehydro-6-deoxy-D-mannose [cytoplasm]
Enzyme or catalyst: GDP-mannose 4,6-dehydratase [Golgi membrane], GDP-mannose 4,6-dehydratase activity (EC 4.2.1.47)
Where:
  GDP-Man = GDP-alpha-D-mannose(2-)
  GDP-4-dehydro-6-deoxy-D-mannose = GDP-4-dehydro-6-deoxy-alpha-D-mannose
  GDP-mannose 4,6-dehydratase = any of TRITD5Av1G165980, Homologues of NAD dependent epimerase/dehydratase family domain containing protein (LOC_OS04G52730.1), Homologues of GDP-mannose 4,6 dehydratase 2 (LOC_OS06G04620.1), Homologues of UDP-glucuronate 4-epimerase (LOC_OS02G54890.1), Homologues of NAD dependent epimerase/dehydratase family protein (LOC_OS08G03570.1), Homologues of NAD dependent epimerase/dehydratase family domain containing protein (LOC_OS03G16980.1), TRITD4Bv1G135540, Homologues of NAD dependent epimerase/dehydratase family protein (LOC_OS06G08810.1), Homologues of UEL-1, Homologues of NAD dependent epimerase/dehydratase family domain containing protein (LOC_OS03G17000.1)
  Homologues of NAD dependent epimerase/dehydratase family domain containing protein (LOC_OS04G52730.1) = any of TRITD2Bv1G222100, TRITD2Av1G259410
  Homologues of GDP-mannose 4,6 dehydratase 2 (LOC_OS06G04620.1) = any of TRITD3Bv1G055010, TRITD4Av1G240030, TRITD7Av1G021530
  Homologues of UDP-glucuronate 4-epimerase (LOC_OS02G54890.1) = any of TRITD6Av1G208970, TRITD6Bv1G205220
  Homologues of NAD dependent epimerase/dehydratase family protein (LOC_OS08G03570.1) = any of TRITD7Av1G161680, TRITD7Bv1G119460
  Homologues of NAD dependent epimerase/dehydratase family domain containing protein (LOC_OS03G16980.1) = any of TRITD4Av1G045760, TRITD4Bv1G121120
  Homologues of NAD dependent epimerase/dehydratase family protein (LOC_OS06G08810.1) = any of TRITD7Bv1G021560, TRITD7Av1G047710
  Homologues of UEL-1 = any of TRITD5Bv1G161640, TRITD5Av1G170580
  Homologues of NAD dependent epimerase/dehydratase family domain containing protein (LOC_OS03G17000.1) = any of TRITD4Av1G045800, TRITD4Bv1G121180
Next: step 2

Step 2. GDP-L-fucose synthase
NADPH [cytosol] + GDP-4-dehydro-6-deoxy-D-mannose [cytoplasm] → NADP+ [cytosol] + GDP-Fuc [cytosol]
Enzyme or catalyst: TRITD7Bv1G211900 [cytosol], GDP-L-fucose synthase activity (EC 1.1.1.271)
Where:
  GDP-Fuc = GDP-L-fucose

Genes (20): TRITD2Av1G259410, TRITD2Bv1G222100, TRITD3Bv1G055010, TRITD4Av1G045760, TRITD4Av1G045800, TRITD4Av1G240030, TRITD4Bv1G121120, TRITD4Bv1G121180, TRITD4Bv1G135540, TRITD5Av1G165980, TRITD5Av1G170580, TRITD5Bv1G161640, TRITD6Av1G208970, TRITD6Bv1G205220, TRITD7Av1G021530, TRITD7Av1G047710, TRITD7Av1G161680, TRITD7Bv1G021560, TRITD7Bv1G119460, TRITD7Bv1G211900